EMBL GEMs Mesorhizobium plurifarium: Lysine biosynthesis
Organism: Mesorhizobium plurifarium
3 reactions and 2 genes.
The model file names no subsystems; reactions are grouped by the subsystem or pathway that their identifiers have in BiGG, VMH, KEGG or MetaCyc, so a group may be only a fragment of its pathway.

1. L-2,3,4,5-tetrahydrodipicolinate N2-acetyltransferase (THPAT), EC 2.3.1.89
   Acetyl-CoA + H2O + 2,3,4,5-Tetrahydrodipicolinate -> Coenzyme A + N-Acetyl-L-2-amino-6-oxopimelate  (cytosol)
   Genes: MPLDJ20_RS13235 [WP_040984940_1]

2. E N-acetyl-L,L-diaminopimelate aminotransferase (ADAPAT), EC 2.6.1.-
   L-Glutamate + N-Acetyl-L-2-amino-6-oxopimelate <-> 2-Oxoglutarate + N6-Acetyl-LL-2,6-diaminoheptanedioate  (cytosol)
   Genes: MPLDJ20_RS16845 [WP_040985865_1]

3. N-acetyl-L,L-diaminopimelate deacetylase (DAPDA), EC 3.5.1.47
   H2O + N6-Acetyl-LL-2,6-diaminoheptanedioate <-> LL-2,6-Diaminoheptanedioate + Acetate  (cytosol)

Genes: MPLDJ20_RS16845, MPLDJ20_RS13235